A KEGG organism pathway
Organism: Salinimicrobium sp. 3283s (Prokaryotes > Bacteria > Bacteroidota > Salinimicrobium)
The steps and any description are KEGG's general ones. This genome's genes are matched to them by orthology.
Only part of this genome's gene assignments is listed here.

## Genes
* hutH (VS868_01640): histidine ammonia-lyase [K01745; EC 4.3.1.3]

The pathway described above: Cornified envelope formation - Salinimicrobium sp. 3283s
KEGG pathway sazs04382
Class: Organismal Systems > Development and regeneration
